Organism: Zea mays

Inferred computationally, by protein orthology, from the curated rice pathway; names of forms and residue numbers follow that pathway's proteins.

Steps (the source gives no order; links and order are inferred where one step's product is used by another):

1. Synthesis of highly branched alpha-glucan
Equation: a 1,4-alpha-D-glucan => a 1,4-alpha-D-glucan
Compartment: plastid stroma
Catalysed by: BE, 1,4-alpha-glucan branching enzyme activity (EC 2.4.1.18)
Where:
  a 1,4-alpha-D-glucan = (1->4)-alpha-D-glucan
  BE = any of Zm00001d014844, SBE1
Next: step 4, step 2

2. Synthesis of amylose
Equation: ADP-alpha-D-glucose + a 1,4-alpha-D-glucan => ADP + amylose
Compartment: plastid stroma
Catalysed by: Homologues of WAXY, alpha-1,4-glucan glucosyltransferase (NDP-glucose donor) activity (EC 2.4.1.242)
Where:
  ADP-alpha-D-glucose = ADP alpha-D-glucoside
  Homologues of WAXY = any of LOC541854, Zm00001d045462
Next: step 3

3. Conversion of amylose to amylopectin
Equation: amylose => amylopectin
Compartment: plastid stroma

4. Synthesis of amylopectin
Equation: a 1,4-alpha-D-glucan => amylopectin
Compartment: plastid stroma
Catalysed by: DBE, isoamylase activity (EC 3.2.1.68)
Where:
  DBE = any of SU1, zpu1

5. Conversion of Rab5a:GDP into Rab5a:GTP
Equation: Rab5a:GDP [Golgi-associated vesicle] + GTP [cytosol] => Rab5a:GTP [Golgi-associated vesicle] + GDP [cytosol]
Positive regulators: GPA3-VPS9a complex [trans-Golgi network membrane]
Where:
  Rab5a:GDP = complex of LOC100191530, GDP
  Rab5a:GTP = complex of LOC100191530, GTP
  GPA3-VPS9a complex = complex of LOC100384139, Ghost homologue of VPS9a
Next: step 6

6. Physical interaction of GPA3 with Rab5a via VPS9a
Equation: GPA3-VPS9a complex [trans-Golgi network membrane] + Rab5a:GTP [Golgi-associated vesicle] => GPA3-VPS9a-Rab5a:GTP [Golgi-associated vesicle]
Where:
  GPA3-VPS9a-Rab5a:GTP = complex of GPA3-VPS9a complex, Rab5a:GTP

Genes (sub-pathways included) (41): AGPLS3, GLG1, LOC100101526, LOC100101527, LOC100101528, LOC100101531, LOC100125638, LOC100136828, LOC100136878, LOC100170236, LOC100191530, LOC100193334, LOC100279907, LOC100281048, LOC100383547, LOC100384139, LOC103631243, LOC103631244, LOC103651489, LOC541854, LOC541902, LOC542072, LOC542358, LOC542481, LOC542721, LOC542737, LOC732804, SBE1, SH2, SU1, Ss1, Zm00001d005949, Zm00001d014844, Zm00001d019568, Zm00001d025723, Zm00001d038121, Zm00001d045462, dull1, gpt, zSSIIb, zpu1

These steps make up the pathway: Regulatory network of nutrient accumulation
Plant Reactome R-ZMA-9626305

Parent pathway: Seed development
Contains the pathways:
- Starch biosynthesis